A6ICA0
Organism: Rattus norvegicus (translated from human by orthology)
Identifier: A6ICA0

Regulation collected from pathway and interaction resources:
- Trim28 (Transcription intermediary factor 1-beta) regulates transcription of A6ICA0 [PAZAR; PMID 17542650]